# Terpenoid backbone biosynthesis - Marasmius oreades (fairy-ring mushroom)
KEGG pathway more00900
Organism: Marasmius oreades (fairy-ring mushroom) (Eukaryotes > Fungi > Basidiomycetes > Agaricomycetes)
Derived from the reference map by orthology, which does not show that the pathway is active here.
Class: Metabolism > Metabolism of terpenoids and polyketides

Terpenoids, also known as isoprenoids, are a large class of natural products consisting of isoprene (C5) units. There are two biosynthetic pathways, the mevalonate pathway and the non-mevalonate pathway or the MEP/DOXP pathway, for the terpenoid building blocks: isopentenyl diphosphate (IPP) and dimethylallyl diphosphate (DMAPP). The action of prenyltransferases then generates higher-order building blocks: geranyl diphosphate (GPP), farsenyl diphosphate (FPP), and geranylgeranyl diphosphate (GGPP), which are the precursors of monoterpenoids (C10), sesquiterpenoids (C15), and diterpenoids (C20), respectively. Condensation of these building blocks gives rise to the precursors of sterols (C30) and carotenoids (C40). The MEP/DOXP pathway is absent in higher animals and fungi, but in green plants the MEP/DOXP and mevalonate pathways co-exist in separate cellular compartments. The MEP/DOXP pathway, operating in the plastids, is responsible for the formation of essential oil monoterpenes and linalyl acetate, some sesquiterpenes, diterpenes, and carotenoids and phytol. The mevalonate pathway, operating in the cytosol, gives rise to triterpenes, sterols, and most sesquiterpenes.

## C10-C20 isoprenoid biosynthesis, non-plant eukaryotes (module M00367, complete in this genome)
1) Dimethylallyl diphosphate + Isopentenyl diphosphate => Geranyl diphosphate. Dimethylallyl diphosphate + Isopentenyl diphosphate <=> Diphosphate + Geranyl diphosphate (R01658, EC 2.5.1.1). Catalysed by farnesyl diphosphate synthase: E1B28_004721 (66073797); geranylgeranyl diphosphate synthase, type III: E1B28_013435 (66082510).
2) Geranyl diphosphate + Isopentenyl diphosphate => trans,trans-Farnesyl diphosphate. Geranyl diphosphate + Isopentenyl diphosphate <=> Diphosphate + trans,trans-Farnesyl diphosphate (R02003, EC 2.5.1.10). Catalysed by farnesyl diphosphate synthase: E1B28_004721; geranylgeranyl diphosphate synthase, type III: E1B28_013435.
3) trans,trans-Farnesyl diphosphate + Isopentenyl diphosphate => Geranylgeranyl diphosphate. trans,trans-Farnesyl diphosphate + Isopentenyl diphosphate <=> Diphosphate + Geranylgeranyl diphosphate (R02061, EC 2.5.1.29). Catalysed by geranylgeranyl diphosphate synthase, type III: E1B28_013435.

## C5 isoprenoid biosynthesis, mevalonate pathway (module M00095, partly present)
1) Acetyl-CoA <=> Acetoacetyl-CoA. 2 Acetyl-CoA <=> CoA + Acetoacetyl-CoA (R00238, EC 2.3.1.9). Catalysed by acetyl-CoA C-acetyltransferase: E1B28_004437 (66073513).
2) Acetoacetyl-CoA + Acetyl-CoA => (S)-3-Hydroxy-3-methylglutaryl-CoA. (S)-3-Hydroxy-3-methylglutaryl-CoA + CoA <=> Acetyl-CoA + H2O + Acetoacetyl-CoA (R01978, EC 2.3.3.10). Catalysed by hydroxymethylglutaryl-CoA synthase: HCS1 (66076452).
3) (S)-3-Hydroxy-3-methylglutaryl-CoA => (R)-Mevalonate. (R)-Mevalonate + CoA + 2 NADP+ <=> (S)-3-Hydroxy-3-methylglutaryl-CoA + 2 NADPH + 2 H+ (R02082, EC 1.1.1.34). Catalysed by hydroxymethylglutaryl-CoA reductase (NADPH): E1B28_008255 (66077331).
4) (R)-Mevalonate => (R)-5-Phosphomevalonate. Reaction R02245. No gene is listed for this step.
5) (R)-5-Phosphomevalonate => (R)-5-Diphosphomevalonate. ATP + (R)-5-Phosphomevalonate <=> ADP + (R)-5-Diphosphomevalonate (R03245, EC 2.7.4.2). Catalysed by phosphomevalonate kinase: E1B28_000483 (66069559).
6) (R)-5-Diphosphomevalonate => Isopentenyl diphosphate. ATP + (R)-5-Diphosphomevalonate <=> ADP + Orthophosphate + Isopentenyl diphosphate + CO2 (R01121, EC 4.1.1.33). Catalysed by diphosphomevalonate decarboxylase: E1B28_008390 (66077466).
7) Isopentenyl diphosphate <=> Dimethylallyl diphosphate (R01123, EC 5.3.3.2). Catalysed by isopentenyl-diphosphate Delta-isomerase: E1B28_001066 (66070142).

## Further reactions
* trans,trans-Farnesyl diphosphate => ditrans,polycis-Polyprenyl diphosphate. trans,trans-Farnesyl diphosphate + n Isopentenyl diphosphate <=> ditrans,polycis-Polyprenyl diphosphate + n Diphosphate (R05556, EC 2.5.1.87). Catalysed by ditrans,polycis-polyprenyl diphosphate synthase: E1B28_007256 (66076332); dehydrodolichyl diphosphate syntase complex subunit NUS1: E1B28_000967 (66070043).
* trans,trans-Farnesyl diphosphate => all-trans-Hexaprenyl diphosphate. trans,trans-Farnesyl diphosphate + 3 Isopentenyl diphosphate <=> all-trans-Hexaprenyl diphosphate + 3 Diphosphate (R09245, EC 2.5.1.83). Catalysed by hexaprenyl diphosphate synthase: E1B28_001638 (66070714), E1B28_004206 (66073282).
* trans,trans-Farnesyl diphosphate => S-Farnesyl protein. trans,trans-Farnesyl diphosphate + Protein-cysteine <=> S-Farnesyl protein + Diphosphate (R09844, EC 2.5.1.58). Catalysed by protein farnesyltransferase subunit beta: E1B28_007115 (66076191); protein farnesyltransferase/geranylgeranyltransferase type-1 subunit alpha: E1B28_006165 (66075241).
* S-Farnesyl protein => Protein C-terminal S-farnesyl-L-cysteine. S-Farnesyl protein + H2O <=> Protein C-terminal S-farnesyl-L-cysteine + Peptide (R09845, EC 3.4.24.84). Catalysed by STE24 endopeptidase: E1B28_003154 (66072230); intramembrane prenyl-peptidase: E1B28_004807 (66073883).
* Protein C-terminal S-farnesyl-L-cysteine => Protein C-terminal S-farnesyl-L-cysteine methyl ester. S-Adenosyl-L-methionine + Protein C-terminal S-farnesyl-L-cysteine <=> S-Adenosyl-L-homocysteine + Protein C-terminal S-farnesyl-L-cysteine methyl ester (R04496, EC 2.1.1.100). Catalysed by protein-S-isoprenylcysteine O-methyltransferase: E1B28_004248 (66073324).
* Farnesylcysteine => 2-trans,6-trans-Farnesal. Farnesylcysteine + Oxygen + H2O <=> 2-trans,6-trans-Farnesal + L-Cysteine + Hydrogen peroxide (R09562, EC 1.8.3.5, 1.8.3.6). Catalysed by prenylcysteine oxidase / farnesylcysteine lyase: E1B28_001607 (66070683).
* Geranylgeranyl diphosphate => all-trans-Hexaprenyl diphosphate. Geranylgeranyl diphosphate + 2 Isopentenyl diphosphate <=> all-trans-Hexaprenyl diphosphate + 2 Diphosphate (R09246, EC 2.5.1.82). Catalysed by hexaprenyl diphosphate synthase: E1B28_001638, E1B28_004206.

## Modules complete in this genome
* C10-C20 isoprenoid biosynthesis, non-plant eukaryotes (M00367)
